Organism: Chondrus crispus
Source: MapMan bin assignment (Mercator4 X4, Ensembl Plants 39)

Genes assigned to this bin (1):
- CHC_T00005237001 (hypothetical protein)

MapMan bin: Protein biosynthesis > cytosolic ribosome > small subunit (SSU) > SSU proteome > RPS19 component
Identifier: 17.1.2.1.21
Parent bin: Protein biosynthesis > cytosolic ribosome > small subunit (SSU) > SSU proteome
